L-serine biosynthesis in Rhodococcus spelaei

Class: Amino-acid biosynthesis. Proteins placed by automatic annotation (unreviewed entries).

Sub-pathway: L-serine from 3-phospho-D-glycerate
Step 1 of 3: phosphoglycerate dehydrogenase (EC 1.1.1.95); 2-oxoglutarate reductase (EC 1.1.1.399). Genes: FK531_16515 (A0A541B4D8)
  (2R)-3-phosphoglycerate + NAD(+) = 3-phosphooxypyruvate + NADH + H(+) [RHEA:12641]
  (R)-2-hydroxyglutarate + NAD(+) = 2-oxoglutarate + NADH + H(+) [RHEA:49612]
Step 2 of 3: phosphoserine transaminase (EC 2.6.1.52). Genes: serC (FK531_05855, A0A541BPJ4)
  O-phospho-L-serine + 2-oxoglutarate = 3-phosphooxypyruvate + L-glutamate [RHEA:14329]
  4-(phosphooxy)-L-threonine + 2-oxoglutarate = (R)-3-hydroxy-2-oxo-4-phosphooxybutanoate + L-glutamate [RHEA:16573]
Step 3 of 3: phosphoserine phosphatase (EC 3.1.3.3). Genes: serB (FK531_07220, A0A541BLU3)
  O-phospho-D-serine + H2O = D-serine + phosphate [RHEA:24873]
  O-phospho-L-serine + H2O = L-serine + phosphate [RHEA:21208]
